Organism: Herpetotheres cachinnans. Proteins placed by automatic annotation (unreviewed entries).

Other members. Genes: Pts (HERCAC_R08232, A0A7L0GWS0)

Pathway: tetrahydrobiopterin biosynthesis (cofactor biosynthesis) in Herpetotheres cachinnans.
